L-lysine biosynthesis via AAA pathway in Hypsizygus marmoreus

Class: Amino-acid biosynthesis. Proteins placed by automatic annotation (unreviewed entries).

Sub-pathway: L-alpha-aminoadipate from 2-oxoglutarate
Step 1 of 5: homocitrate synthase (EC 2.3.3.14). Genes: lys4 (Hypma_006863, A0A369JXY1)
  acetyl-CoA + 2-oxoglutarate + H2O = (2R)-homocitrate + CoA + H(+) [RHEA:12929]
Step 3 of 5: homoaconitate hydratase (EC 4.2.1.36). Genes: LYS4 (Hypma_014846, A0A369K762)
  (2R,3S)-homoisocitrate = cis-homoaconitate + H2O [RHEA:15485]

Sub-pathway: L-lysine from L-alpha-aminoadipate (fungal route)
Step 1 of 3: L-2-aminoadipate reductase (EC 1.2.1.95); L-aminoadipate-semialdehyde dehydrogenase (EC 1.2.1.31). Genes: lys1 (Hypma_007191, A0A369KA31)
  (S)-2-amino-6-oxohexanoate + AMP + diphosphate + NADP(+) = L-2-aminoadipate + NADPH + ATP + H(+) [RHEA:46936]
  (S)-2-amino-6-oxohexanoate + NADP(+) + H2O = L-2-aminoadipate + NADPH + 2 H(+) [RHEA:12304]
  (S)-2-amino-6-oxohexanoate + NAD(+) + H2O = L-2-aminoadipate + NADH + 2 H(+) [RHEA:12308]
Step 3 of 3: saccharopine dehydrogenase (NAD(+), L-lysine-forming) (EC 1.5.1.7). Genes: lysA (Hypma_015324, A0A369KBC4)
  L-saccharopine + NAD(+) + H2O = L-lysine + 2-oxoglutarate + NADH + H(+) [RHEA:12440]
